Amino acids regulate mTORC1

Organism: Drosophila melanogaster
Source: Reactome R-DME-9639288; GO: cellular response to amino acid starvation (GO:0034198)

Inferred computationally, by protein orthology, from the curated human pathway; names of forms and residue numbers follow that pathway's proteins.

References, PMID: 26449471, 29078414, 26586190, 26972053, 18497260, 30602761, 27648300, 27487210, 28199306, 29053970, 26378229, 29123071, 25263562, 17470430, 28686218, 16098514, 29236692, 18604198, 25457612, 29311260, 29056322, 30844724, 25561175, 28768171, 28066558, 24529380, 30181260, 25567906, 25567907, 22053050, 15854902, 15878852, 20381137, 30061680

Parent pathway: Cellular response to starvation

Steps, following the curated links (steps without a link are placed after those that make their inputs):

1. v-ATPase:Ragulator:RRAGA,B:GTP:RRAGC,D:GDP binds mTORC1
Reaction: mTORC1 [cytosol] + v-ATPase:Ragulator:RRAGA,B:GTP:RRAGC,D:GDP [lysosomal membrane] → v-ATPase:Ragulator:RRAGA,B:GTP:RRAGC,D:GDP:mTORC1 [lysosomal membrane]
Where:
  mTORC1 = complex of Lst8, raptor, MTOR
  v-ATPase:Ragulator:RRAGA,B:GTP:RRAGC,D:GDP = complex of v-ATPase:Ragulator, RagA,B:GTP:RagC,D:GDP
  v-ATPase:Ragulator = complex of Ragulator, v-ATPase
  Ragulator = complex of Lamtor1, Lamtor5, Lamtor2, Lamtor3, Lamtor4
  v-ATPase = complex of ATP6V1, ATP6V0
  ATP6V1 = complex of Vha44, ATP6V1G dimer, Vha26, ATP6V1A trimer, ATP6V1B trimer, Vha14-1, VhaSFD, Vha36-1
  ATP6V1G dimer = complex of 2 Vha13
  ATP6V1A trimer = complex of 3 ATP6V1A (Vha68-2)
  ATP6V1B trimer = complex of 3 ATP6V1B
  ATP6V1B = any of ATP6V1B1 (Vha55), ATP6V1B2 (Vha55)
  ATP6V0 = complex of ATP6V0E, ATP6V0D, VhaPPA1-1, Homologues of TCIRG1, ATP6V0C hexamer
  ATP6V0E = any of VhaM9.7-a(1-81), Homologues of ATP6V0E2
  Homologues of ATP6V0E2 = any of VhaM9.7-d, VhaM9.7-b, VhaM9.7-a(1-81), VhaM9.7-c
  ATP6V0D = any of VhaAC39-1, Homologues of ATP6V0D2
  Homologues of ATP6V0D2 = any of VhaAC39-2, VhaAC39-1
  Homologues of TCIRG1 = any of Vha100-3, Vha100-2, Vha100-4, Vha100-5, Vha100-1
  ATP6V0C hexamer = complex of 6 Vha16-1
  RagA,B:GTP:RagC,D:GDP = complex of RRAGA, RRAGB:GTP, RRAGC,RRAGD:GDP
  RRAGA, RRAGB:GTP = any of RRAGA:GTP, RRAGB:GTP
  RRAGA:GTP = complex of RagA-B(1-313), GTP
  RRAGB:GTP = complex of RagA-B(1-374), GTP
  RRAGC,RRAGD:GDP = any of RRAGC:GDP, RRAGD:GDP
  RRAGC:GDP = complex of RagC-D(2-399), GDP
  RRAGD:GDP = complex of RagC-D(1-400), GDP
  v-ATPase:Ragulator:RRAGA,B:GTP:RRAGC,D:GDP:mTORC1 = complex of mTORC1, v-ATPase:Ragulator:RRAGA,B:GTP:RRAGC,D:GDP
References, PMID: 18604198, 18497260, 22053050, 20381137, 30061680
Next: step 2

2. mTORC1 binds RHEB:GTP
Reaction: RHEB:GTP + v-ATPase:Ragulator:RRAGA,B:GTP:RRAGC,D:GDP:mTORC1 → v-ATPase:Ragulator:RRAGA,B:GTP:RRAGC,D:GDP:mTORC1:RHEB:GTP
Compartment: lysosomal membrane
Where:
  RHEB:GTP = complex of RHEB(1-181), GTP
  v-ATPase:Ragulator:RRAGA,B:GTP:RRAGC,D:GDP:mTORC1:RHEB:GTP = complex of RHEB:GTP, v-ATPase:Ragulator:RRAGA,B:GTP:RRAGC,D:GDP:mTORC1
References, PMID: 16098514, 29236692, 17470430, 15854902, 15878852

3. RRAGA,B hydrolyzes GTP
Reaction: v-ATPase:Ragulator:RRAGA,B:GTP:RRAGC,D:GDP:mTORC1:RHEB:GTP [lysosomal membrane] → v-ATPase:Ragulator:RRAGA,B:GDP:RRAGC,D:GDP:mTORC1:RHEB:GTP [lysosomal membrane] + Pi [cytosol]
Enzyme or catalyst: v-ATPase:Ragulator:RRAGA,B:GTP:RRAGC,D:GDP:mTORC1:RHEB:GTP [lysosomal membrane], GTPase activity (active unit: RRAGA, RRAGB:GTP) (EC 3.6.5.-)
Where:
  v-ATPase:Ragulator:RRAGA,B:GDP:RRAGC,D:GDP:mTORC1:RHEB:GTP = complex of mTORC1, v-ATPase:Ragulator:RRAGA,B:GDP:RRAGC,D:GDP, RHEB:GTP
  v-ATPase:Ragulator:RRAGA,B:GDP:RRAGC,D:GDP = complex of RRAGA,B:GDP:RRAGC,D:GDP, v-ATPase:Ragulator
  RRAGA,B:GDP:RRAGC,D:GDP = complex of RRAGA,B:GDP, RRAGC,RRAGD:GDP
  RRAGA,B:GDP = any of RRAGA:GDP, RRAGB:GDP
  RRAGA:GDP = complex of RagA-B(1-313), GDP
  RRAGB:GDP = complex of RagA-B(1-374), GDP
References, PMID: 26449471, 25259925, 26586190, 30651352, 25457612, 26972053, 27648300, 27487210, 28066558, 25819761, 29123071, 23723238, 25263562, 7499430

4. RRAGC,D exchanges GTP for GDP
Reaction: v-ATPase:Ragulator:RRAGA,B:GDP:RRAGC,D:GTP [lysosomal membrane] + GDP [cytosol] → v-ATPase:Ragulator:RRAGA,B:GDP:RRAGC,D:GDP [lysosomal membrane] + GTP [cytosol]
Enzyme or catalyst: v-ATPase:Ragulator:RRAGA,B:GDP:RRAGC,D:GTP [lysosomal membrane], guanyl-nucleotide exchange factor activity (active unit: Ragulator)
Where:
  v-ATPase:Ragulator:RRAGA,B:GDP:RRAGC,D:GTP = complex of RagA,B:GDP:RagC,D:GTP, v-ATPase:Ragulator
  RagA,B:GDP:RagC,D:GTP = complex of RRAGA,B:GDP, RRAGC,D:GTP
  RRAGC,D:GTP = any of RRAGC:GTP, RRAGD:GTP
  RRAGC:GTP = complex of GTP, RagC-D(2-399)
  RRAGD:GTP = complex of GTP, RagC-D(1-400)
References, PMID: 30181260

5. RRAGC,D hydrolyzes GTP
Reaction: v-ATPase:Ragulator:RRAGA,B:GDP:RRAGC,D:GTP [lysosomal membrane] → v-ATPase:Ragulator:RRAGA,B:GDP:RRAGC,D:GDP [lysosomal membrane] + Pi [cytosol]
Enzyme or catalyst: v-ATPase:Ragulator:RRAGA,B:GDP:RRAGC,D:GTP [lysosomal membrane], GTPase activity (active unit: RRAGC,D:GTP) (EC 3.6.5.-)
Positive regulators: FLCN:FNIP1,2 [cytosol]
Where:
  FLCN:FNIP1,2 = complex of FNIP1 (CG3764), BHD
References, PMID: 24081491, 24095279, 29056322

6. RRAGA,B exchanges GDP for GTP
Reaction: v-ATPase:Ragulator:RRAGA,B:GDP:RRAGC,D:GDP:SLC38A9:Arg [lysosomal membrane] + GTP [cytosol] → v-ATPase:Ragulator:RRAGA,B:GTP:RRAGC,D:GDP:SLC38A9:Arg [lysosomal membrane] + GDP [cytosol]
Enzyme or catalyst: v-ATPase:Ragulator:RRAGA,B:GDP:RRAGC,D:GDP:SLC38A9:Arg [lysosomal membrane], guanyl-nucleotide exchange factor activity
Where:
  v-ATPase:Ragulator:RRAGA,B:GDP:RRAGC,D:GDP:SLC38A9:Arg = complex of v-ATPase:Ragulator:RRAGA,B:GDP:RRAGC,D:GDP, SLC38A9:L-Arg
  SLC38A9:L-Arg = complex of L-Arg, Ghost homologue of SLC38A9
  L-Arg = L-argininium(1+)
  v-ATPase:Ragulator:RRAGA,B:GTP:RRAGC,D:GDP:SLC38A9:Arg = complex of v-ATPase:Ragulator:RRAGA,B:GTP:RRAGC,D:GDP, SLC38A9:L-Arg
References, PMID: 22575674, 22980980, 30181260, 29056322

Genes (34): BHD, CG3764, Lamtor1, Lamtor2, Lamtor3, Lamtor4, Lamtor5, Lst8, RagA-B, RagC-D, Rheb, Vha100-1, Vha100-2, Vha100-3, Vha100-4, Vha100-5, Vha13, Vha14-1, Vha16-1, Vha26, Vha36-1, Vha44, Vha55, Vha68-2, VhaAC39-1, VhaAC39-2, VhaM9.7-a, VhaM9.7-b, VhaM9.7-c, VhaM9.7-d, VhaPPA1-1, VhaSFD, mTor, raptor